A KEGG organism pathway
Organism: Sinorhizobium kummerowiae (Prokaryotes > Bacteria > Alphaproteobacteria > Sinorhizobium)
The steps and any description are KEGG's general ones. This genome's genes are matched to them by orthology.

Reaction sequence 1
(1) Uracil <=> 5,6-Dihydrouracil. 5,6-Dihydrouracil + NAD+ <=> Uracil + NADH + H+ (R00977, EC 1.3.1.1). Catalysed by dihydropyrimidine dehydrogenase (NAD+) subunit PreT: PZL22_002780; dihydropyrimidine dehydrogenase (NAD+) subunit PreA: preA (PZL22_002781).
(2) 5,6-Dihydrouracil <=> 3-Ureidopropionate. 5,6-Dihydrouracil + H2O <=> 3-Ureidopropionate (R02269, EC 3.5.2.2). Catalysed by dihydropyrimidinase: hydA (PZL22_002787).
(3) 3-Ureidopropionate <=> beta-Alanine. 3-Ureidopropionate + H2O <=> beta-Alanine + CO2 + Ammonia (R00905, EC 3.5.1.6). Catalysed by beta-ureidopropionase / N-carbamoyl-L-amino-acid hydrolase: PZL22_000481, PZL22_002786.
(4) New starting compound: Thymine => (R)-5,6-Dihydrothymine. (R)-5,6-Dihydrothymine + NAD+ <=> Thymine + NADH + H+ (R11026, EC 1.3.1.1). Catalysed by dihydropyrimidine dehydrogenase (NAD+) subunit PreT: PZL22_002780; dihydropyrimidine dehydrogenase (NAD+) subunit PreA: preA.
(5) (R)-5,6-Dihydrothymine => (R)-3-Ureidoisobutyrate. (R)-5,6-Dihydrothymine + H2O <=> (R)-3-Ureidoisobutyrate (R03055, EC 3.5.2.2). Catalysed by dihydropyrimidinase: hydA.
(6) (R)-3-Ureidoisobutyrate => (R)-3-Amino-2-methylpropanoate. (R)-3-Ureidoisobutyrate + H2O <=> (R)-3-Amino-2-methylpropanoate + CO2 + Ammonia (R04666, EC 3.5.1.6). Catalysed by beta-ureidopropionase / N-carbamoyl-L-amino-acid hydrolase: PZL22_000481, PZL22_002786.

Further reactions
- Propenoyl-CoA <=> 3-Hydroxypropionyl-CoA. 3-Hydroxypropionyl-CoA <=> Propenoyl-CoA + H2O (R03045, EC 4.2.1.17). Catalysed by enoyl-CoA hydratase: PZL22_003983; 3-hydroxyacyl-CoA dehydrogenase / enoyl-CoA hydratase / 3-hydroxybutyryl-CoA epimerase: PZL22_004137.
- 3-Oxopropanoate => Acetyl-CoA. 3-Oxopropanoate + CoA + NAD+ <=> Acetyl-CoA + CO2 + NADH + H+ (R00705, EC 1.2.1.18, 1.2.1.27). Catalysed by malonate-semialdehyde dehydrogenase (acetylating) / methylmalonate-semialdehyde dehydrogenase: PZL22_004327.
- 3-Oxopropanoate => Acetyl-CoA. 3-Oxopropanoate + CoA + NADP+ <=> Acetyl-CoA + CO2 + NADPH + H+ (R00706, EC 1.2.1.18). Catalysed by malonate-semialdehyde dehydrogenase (acetylating) / methylmalonate-semialdehyde dehydrogenase: PZL22_004327.
- 3-Oxopropanoate <=> beta-Alanine. L-Alanine + 3-Oxopropanoate <=> Pyruvate + beta-Alanine (R00907, EC 2.6.1.18). Catalysed by beta-alanine--pyruvate transaminase: PZL22_002736, PZL22_003563.
- beta-Alanine <=> 3-Oxopropanoate. beta-Alanine + 2-Oxoglutarate <=> 3-Oxopropanoate + L-Glutamate (R00908, EC 2.6.1.19). Catalysed by 4-aminobutyrate aminotransferase: PZL22_000111, PZL22_002885.
- beta-Alanine => Pantothenate. ATP + (R)-Pantoate + beta-Alanine <=> AMP + Diphosphate + Pantothenate (R02473, EC 6.3.2.1). Catalysed by pantoate--beta-alanine ligase: panC (PZL22_002497).
- Malonyl-CoA => Acetyl-CoA. Malonyl-CoA <=> Acetyl-CoA + CO2 (R00233, EC 4.1.1.9). Catalysed by malonyl-CoA decarboxylase: PZL22_005722.
- 3-Aminopropanal => beta-Alanine. 3-Aminopropanal + NAD+ + H2O <=> beta-Alanine + NADH + H+ (R00904, EC 1.2.1.3). Catalysed by aldehyde dehydrogenase (NAD+): PZL22_000065, PZL22_002839, PZL22_005228, PZL22_005628.
- 4-Aminobutyraldehyde => 4-Aminobutanoate. 4-Aminobutyraldehyde + NAD+ + H2O <=> 4-Aminobutanoate + NADH + H+ (R02549, EC 1.2.1.19, 1.2.1.3). Catalysed by aldehyde dehydrogenase (NAD+): PZL22_000065, PZL22_002839, PZL22_005228, PZL22_005628; aminobutyraldehyde dehydrogenase: PZL22_002603.

Compounds on the reference map, across all species
Acetyl-CoA; L-Aspartate; Malonyl-CoA; beta-Alanine; Propanoyl-CoA; Uracil; L-Histidine; 3-Oxopropanoate; Spermidine; 4-Aminobutanoate; Malonate; Carnosine; 5,6-Dihydrouracil; 4-Aminobutyraldehyde; Spermine; Propynoate; Pantothenate; Propenoyl-CoA; 1,3-Diaminopropane; 3-Hydroxypropanoate; N-Acetyl-beta-alanine; beta-Alanyl-N(pi)-methyl-L-histidine; beta-Alanyl-CoA; 3-Ureidopropionate; D-4'-Phosphopantothenate; Quinolinate; beta-Alanyl-L-arginine; beta-Alanyl-L-lysine; 3-Aminopropanal; 3-Hydroxypropionyl-CoA; beta-Nitropropanoate; 3-Aminopropiononitrile

Name of this pathway: beta-Alanine metabolism - Sinorhizobium kummerowiae
KEGG pathway skm00410
Class: Metabolism > Metabolism of other amino acids

Modules complete in this genome
- Pyrimidine degradation, uracil => beta-alanine, thymine => 3-aminoisobutanoate (M00046)

Related pathways
- Fatty acid biosynthesis; Pyrimidine metabolism; Alanine, aspartate and glutamate metabolism; Arginine and proline metabolism; Cyanoamino acid metabolism; Propanoate metabolism; Pantothenate and CoA biosynthesis
